Organism: Aquabacterium lacunae. Proteins placed by automatic annotation (unreviewed entries).

Sub-pathway: pyridoxine 5'-phosphate from D-erythrose 4-phosphate
Step 3 of 5: phosphoserine transaminase (EC 2.6.1.52). Genes: serC (EYS42_03080, A0A4Q9H5A1)
  4-(phosphooxy)-L-threonine + 2-oxoglutarate = (R)-3-hydroxy-2-oxo-4-phosphooxybutanoate + L-glutamate [RHEA:16573]
  O-phospho-L-serine + 2-oxoglutarate = 3-phosphooxypyruvate + L-glutamate [RHEA:14329]
Step 5 of 5: pyridoxine 5'-phosphate synthase (EC 2.6.99.2). Genes: pdxJ (EYS42_04730, A0A4Q9H1R9)
  3-amino-2-oxopropyl phosphate + 1-deoxy-D-xylulose 5-phosphate = pyridoxine 5'-phosphate + phosphate + 2 H2O + H(+) [RHEA:15265]

Pathway: pyridoxine 5'-phosphate biosynthesis (cofactor biosynthesis) in Aquabacterium lacunae.
